Organism: Acinetobacter nectaris CIP 110549. Proteins placed by automatic annotation (unreviewed entries).

Sub-pathway: 1-deoxy-D-xylulose 5-phosphate from D-glyceraldehyde 3-phosphate and pyruvate
Step 1 of 1: 1-deoxy-D-xylulose-5-phosphate synthase (EC 2.2.1.7). Genes: dxs (P256_01278, V2TPU4)
  D-glyceraldehyde 3-phosphate + pyruvate + H(+) = 1-deoxy-D-xylulose 5-phosphate + CO2 [RHEA:12605]

Pathway: 1-deoxy-D-xylulose 5-phosphate biosynthesis (metabolic intermediate biosynthesis) in Acinetobacter nectaris CIP 110549.
